L-histidine degradation into L-glutamate in Labedella populi

Class: Amino-acid degradation. Proteins placed by automatic annotation (unreviewed entries).

Sub-pathway: N-formimidoyl-L-glutamate from L-histidine
Step 1 of 3: histidine ammonia-lyase (EC 4.3.1.3). Genes: hutH (ELQ92_03750, A0A3S4ECR9)
  L-histidine = trans-urocanate + NH4(+) [RHEA:21232]
Step 2 of 3: urocanate hydratase (EC 4.2.1.49). Genes: hutU (ELQ92_03735, A0A3S4AVM8)
  4-imidazolone-5-propanoate = trans-urocanate + H2O [RHEA:13101]
Step 3 of 3: imidazolonepropionase (EC 3.5.2.7). Genes: hutI (ELQ92_03720, A0A444QFN0)
  4-imidazolone-5-propanoate + H2O = N-formimidoyl-L-glutamate [RHEA:23660]
